NAD(+) biosynthesis in Fasciolopsis buskii

Class: Cofactor biosynthesis. Proteins placed by automatic annotation (unreviewed entries).

Sub-pathway: NAD(+) from deamido-NAD(+) (L-Gln route)
Step 1 of 1: NAD(+) synthase (glutamine-hydrolyzing) (EC 6.3.5.1). Genes: FBUS_09927 (A0A8E0S0W9)
  deamido-NAD(+) + L-glutamine + ATP + H2O = L-glutamate + AMP + diphosphate + NAD(+) + H(+) [RHEA:24384]

Sub-pathway: nicotinate D-ribonucleotide from nicotinate
Step 1 of 1: nicotinate phosphoribosyltransferase (EC 6.3.4.21). Genes: FBUS_10663 (A0A8E0S1X0), FBUS_11066 (A0A8E0S8D9)
  5-phospho-alpha-D-ribose 1-diphosphate + nicotinate + ATP + H2O = nicotinate beta-D-ribonucleotide + ADP + phosphate + diphosphate [RHEA:36163]

Sub-pathway: quinolinate from L-kynurenine
Step 2 of 3: kynureninase (EC 3.7.1.3). Genes: FBUS_02057 (A0A8E0VD78)
  L-kynurenine + H2O = anthranilate + L-alanine + H(+) [RHEA:16813]
  3-hydroxy-L-kynurenine + H2O = 3-hydroxyanthranilate + L-alanine + H(+) [RHEA:25143]

Not placed at a step:
Other members. Genes: FBUS_08001 (A0A8E0RT21), FBUS_11252 (A0A8E0RWX1), FBUS_09210 (A0A8E0S2N3), FBUS_09209 (A0A8E0S9D7)
